EMBL GEMs Flavobacterium hydatis DSM 2063: Purine and Pyrimidine Biosynthesis
Organism: Flavobacterium hydatis DSM 2063
22 reactions and 21 genes.
The model file names no subsystems; reactions are grouped by the subsystem or pathway that their identifiers have in BiGG, VMH, KEGG or MetaCyc, so a group may be only a fragment of its pathway.

1. Adenylosuccinate synthase, EC 6.3.4.4
   L-Aspartate + GTP + IMP -> N6-(1,2-Dicarboxyethyl)-AMP + GDP + 2 H+ + Phosphate  (cytosol)
   Genes: WP_035618960.1

2. Adenylsuccinate lyase, EC 4.3.2.2
   N6-(1,2-Dicarboxyethyl)-AMP <-> AMP + Fumarate  (cytosol)
   Genes: WP_035620254.1

3. Adenylosuccinate lyase, EC 4.3.2.2
   (S)-2-[5-Amino-1-(5-phospho-D-ribosyl)imidazole-4-carboxamido]succinate <-> 5-Amino-1-(5-Phospho-D-ribosyl)imidazole-4-carboxamide + Fumarate  (cytosol)
   Genes: WP_035620254.1

4. Phosphoribosylaminoimidazolecarboxamide formyltransferase, EC 2.1.2.3
   10-Formyltetrahydrofolate + 5-Amino-1-(5-Phospho-D-ribosyl)imidazole-4-carboxamide <-> 5-Formamido-1-(5-phospho-D-ribosyl)imidazole-4-carboxamide + 5,6,7,8-Tetrahydrofolate  (cytosol)
   Genes: WP_035621713.1

5. IMP cyclohydrolase, EC 3.5.4.10
   H2O + IMP <-> 5-Formamido-1-(5-phospho-D-ribosyl)imidazole-4-carboxamide  (cytosol)
   Genes: WP_035621713.1

6. Phosphoribosylglycinamide formyltransferase, EC 2.1.2.2
   10-Formyltetrahydrofolate + N1-(5-Phospho-D-ribosyl)glycinamide <-> N2-Formyl-N1-(5-phospho-D-ribosyl)glycinamide + H+ + 5,6,7,8-Tetrahydrofolate  (cytosol)
   Genes: WP_035617981.1 or WP_035620023.1

7. Phosphoribosylformylglycinamidine synthase, EC 6.3.5.3
   ATP + N2-Formyl-N1-(5-phospho-D-ribosyl)glycinamide + L-Glutamine + H2O -> ADP + 2-(Formamido)-N1-(5-phospho-D-ribosyl)acetamidine + L-Glutamate + H+ + Phosphate  (cytosol)
   Genes: WP_035627917.1

8. Phosphoribosylaminoimidazole synthase, EC 6.3.3.1
   ATP + 2-(Formamido)-N1-(5-phospho-D-ribosyl)acetamidine -> ADP + 5-amino-1-(5-phospho-D-ribosyl)imidazole + 2 H+ + Phosphate  (cytosol)
   Genes: WP_035620183.1 or WP_035624974.1

9. Aspartate carbamoyltransferase, EC 2.1.3.2
   L-Aspartate + Carbamoyl phosphate -> N-Carbamoyl-L-aspartate + H+ + Phosphate  (cytosol)
   Genes: WP_035620403.1

10. Dihydroorotase, EC 3.5.2.3
   (S)-Dihydroorotate + H2O <-> N-Carbamoyl-L-aspartate + H+  (cytosol)
   Genes: WP_035617344.1 or WP_035624888.1

11. CTP synthase (glutamine), EC 6.3.4.2
   ATP + L-Glutamine + H2O + UTP -> ADP + CTP + L-Glutamate + 2 H+ + Phosphate  (cytosol)
   Genes: WP_035623172.1

12. Dihydoorotic acid dehydrogenase (quinone8)
   (S)-Dihydroorotate + Ubiquinone-8 -> Orotate + Ubiquinol-8  (cytosol)
   Genes: WP_035618920.1

13. Orotate phosphoribosyltransferase, EC 2.4.2.10
   Orotidine 5'-phosphate + Diphosphate <-> Orotate + 5-Phospho-alpha-D-ribose 1-diphosphate  (cytosol)
   Genes: WP_035622917.1

14. Glutamine phosphoribosyldiphosphate amidotransferase, EC 2.4.2.14
   L-Glutamine + H2O + 5-Phospho-alpha-D-ribose 1-diphosphate -> L-Glutamate + Diphosphate + 5-Phospho-beta-D-ribosylamine  (cytosol)
   Genes: WP_035620013.1

15. Phosphoribosylglycinamide synthase, EC 6.3.4.13
   ATP + Glycine + 5-Phospho-beta-D-ribosylamine <-> ADP + N1-(5-Phospho-D-ribosyl)glycinamide + H+ + Phosphate  (cytosol)
   Genes: WP_035620183.1

16. GAR transformylase-T, EC 2.1.2.-
   ATP + Formate + N1-(5-Phospho-D-ribosyl)glycinamide -> ADP + N2-Formyl-N1-(5-phospho-D-ribosyl)glycinamide + H+ + Phosphate  (cytosol)
   Genes: WP_035617981.1

17. Dihydroorotic acid (menaquinone-8)
   (S)-Dihydroorotate + Menaquinone 8 -> Menaquinol 8 + Orotate  (cytosol)
   Genes: WP_035618920.1

18. IMP dehydrogenase, EC 1.1.1.205
   H2O + IMP + Nicotinamide adenine dinucleotide -> H+ + Nicotinamide adenine dinucleotide - reduced + Xanthosine 5'-phosphate  (cytosol)
   Genes: WP_035617815.1 or WP_035618937.1

19. GMP synthase, EC 6.3.5.2
   ATP + L-Glutamine + H2O + Xanthosine 5'-phosphate -> AMP + L-Glutamate + GMP + 2 H+ + Diphosphate  (cytosol)
   Genes: WP_035626915.1

20. Guanylate kinase  GMPdATP, EC 2.7.4.8
   DATP + GMP <-> DADP + GDP  (cytosol)
   Genes: WP_035617693.1

21. Orotidine-5'-phosphate decarboxylase, EC 4.1.1.23
   H+ + Orotidine 5'-phosphate -> CO2 + UMP  (cytosol)
   Genes: WP_035628216.1

22. Phosphoribosylaminoimidazolesuccinocarboxamide synthase, EC 6.3.2.6
   5-amino-1-(5-phospho-D-ribosyl)imidazole-4-carboxylate + L-Aspartate + ATP -> (S)-2-[5-Amino-1-(5-phospho-D-ribosyl)imidazole-4-carboxamido]succinate + ADP + H+ + Phosphate  (cytosol)
   Genes: WP_035627381.1